Synthesis of Leukotrienes (LT) and Eoxins (EX)

Organism: Schizosaccharomyces pombe
Source: Reactome R-SPO-2142691; GO: leukotriene metabolic process (GO:0006691)

Inferred computationally, by protein orthology, from the curated human pathway; names of forms and residue numbers follow that pathway's proteins.

Parent pathway: Arachidonate metabolism

References, PMID: 6311078, 17623009, 19130894, 19244215

Steps, following the curated links (steps without a link are placed after those that make their inputs):

Step 1. ABCC1 mediates LTC4 export from the cell
Equation: H2O [cytosol] + ATP [cytosol] + LTC4 [cytosol] -> ADP [cytosol] + LTC4 [extracellular region] + H+ [cytosol] + Pi [cytosol]
Catalysed by: Homologues of ABCC1 [plasma membrane], ABC-type transporter activity
Where:
  LTC4 = leukotriene C4(2-)
  Homologues of ABCC1 = any of ABCC1 (abc2), ABCC1 (abc3)
References, PMID: 2753893, 10064732
Next: step 2

Step 2. GGT1, 5 dimers hydrolyse LTC4 to LTD4
Equation: LTC4 + H2O -> LTD4 + L-Glu
Location: extracellular region
Catalysed by: GGT1, 5 dimers [plasma membrane], glutathione gamma-glutamate hydrolase (EC 3.4.19.13)
Where:
  LTD4 = leukotriene D4(1-)
  L-Glu = L-glutamate(1-)
  GGT1, 5 dimers = any of GGT1 dimer, GGT5 dimer
  GGT1 dimer = complex of GGT1(1-380) (ggt2), GGT1(381-569) (ggt2)
  GGT5 dimer = complex of Homologues of GGT5(388-586), Homologues of GGT5(1-387)
  Homologues of GGT5(388-586) = any of GGT5(388-586) (ggt2), GGT5(388-586) (ggt1)
  Homologues of GGT5(1-387) = any of GGT5(1-387) (ggt2), GGT5(1-387) (ggt1)
References, PMID: 21447318, 6122208

Step 3. Further cleavage of LTD4 forms LTE4
Equation: H2O + LTD4 -> LTE4 + Gly
Location: extracellular region
Catalysed by: DPEP1,2 dimers [plasma membrane], dipeptidase activity (EC 3.4.13.21, 3.4.13.19, 3.4.13.18)
Where:
  LTE4 = leukotriene E4(1-)
  Gly = glycine zwitterion
  DPEP1,2 dimers = any of DPEP1 dimer, DPEP2 dimer
  DPEP1 dimer = complex of Zn2+, 2 DPEP1 (SPAC3A11.10c)
  DPEP2 dimer = complex of Zn2+, 2 Homologues of DPEP2
  Homologues of DPEP2 = any of DPEP2 (SPAC3A11.10c), DPEP2 (SPCC965.12)
References, PMID: 3563417, 6293969, 2768222

Step 4. LTA4 is hydrolyzed to LTB4
Equation: H2O + LTA4 -> LTB4
Location: cytosol
Catalysed by: LTA4H:Zn2+, leukotriene-A4 hydrolase activity (EC 3.3.2.6)
Where:
  LTA4 = leukotriene A4(1-)
  LTB4 = leukotriene B4(1-)
  LTA4H:Zn2+ = complex of Zn2+, LTA4H (lap2)
References, PMID: 6490615, 2995393

Members (7): SPAC3A11.10c, SPCC965.12, abc2, abc3, ggt1, ggt2, lap2